NAD(+) biosynthesis in Leptotrichia shahii

Class: Cofactor biosynthesis. Proteins placed by automatic annotation (unreviewed entries).

Sub-pathway: NAD(+) from deamido-NAD(+) (ammonia route)
Step 1 of 1: NAD(+) synthase (EC 6.3.1.5). Genes: JCM16776_0419 (A0A510JPB0)
  deamido-NAD(+) + NH4(+) + ATP = AMP + diphosphate + NAD(+) + H(+) [RHEA:21188]

Sub-pathway: nicotinate D-ribonucleotide from nicotinate
Step 1 of 1: nicotinate phosphoribosyltransferase (EC 6.3.4.21). Genes: pncB (JCM16776_0420, A0A510JLX0)
  5-phospho-alpha-D-ribose 1-diphosphate + nicotinate + ATP + H2O = nicotinate beta-D-ribonucleotide + ADP + phosphate + diphosphate [RHEA:36163]
